Glycogen biosynthesis in Serinibacter arcticus

Class: Glycan biosynthesis. Proteins placed by automatic annotation (unreviewed entries).

Member: glucose-1-phosphate adenylyltransferase (EC 2.7.7.27). Genes: glgC (C8046_01250, A0A2U1ZRG3), glgC (SERN_2043, A0A4Z1DZJ7)
  alpha-D-glucose 1-phosphate + ATP + H(+) = ADP-alpha-D-glucose + diphosphate [RHEA:12120]
Member: maltokinase (EC 2.7.1.175). Genes: glgB (C8046_17680, A0A2U2A082), glgB (SERN_2588, A0A4Z1E2E1)
  D-maltose + ATP = alpha-maltose 1-phosphate + ADP + H(+) [RHEA:31915]
